Riboflavin biosynthesis in Vibrio gazogenes DSM 21264 = NBRC 103151

Class: Cofactor biosynthesis. Proteins placed by automatic annotation (unreviewed entries).

Sub-pathway: 2-hydroxy-3-oxobutyl phosphate from D-ribulose 5-phosphate
Step 1 of 1: 3,4-dihydroxy-2-butanone-4-phosphate synthase (EC 4.1.99.12). Genes: ribB (SAMN02745781_00029, A0A1M4SCF9), ribB (SAMN02745781_00974, A0A1M4X0X1)
  D-ribulose 5-phosphate = (2S)-2-hydroxy-3-oxobutyl phosphate + formate + H(+) [RHEA:18457]

Sub-pathway: 5-amino-6-(D-ribitylamino)uracil from GTP
Step 1 of 4: GTP cyclohydrolase II (EC 3.5.4.25). Genes: ribA (SAMN02745781_01479, A0A1M4YX31)
  GTP + 4 H2O = 2,5-diamino-6-hydroxy-4-(5-phosphoribosylamino)-pyrimidine + formate + 2 phosphate + 3 H(+) [RHEA:23704]
Step 2 of 4: diaminohydroxyphosphoribosylaminopyrimidine deaminase (EC 3.5.4.26); 5-amino-6-(5-phosphoribosylamino)uracil reductase (EC 1.1.1.193). Genes: SAMN02745781_00972 (A0A1M4X0J7)
  2,5-diamino-6-hydroxy-4-(5-phosphoribosylamino)-pyrimidine + H2O + H(+) = 5-amino-6-(5-phospho-D-ribosylamino)uracil + NH4(+) [RHEA:21868]
  5-amino-6-(5-phospho-D-ribitylamino)uracil + NADP(+) = 5-amino-6-(5-phospho-D-ribosylamino)uracil + NADPH + H(+) [RHEA:17845]

Sub-pathway: riboflavin from 2-hydroxy-3-oxobutyl phosphate and 5-amino-6-(D-ribitylamino)uracil
Step 1 of 2: 6,7-dimethyl-8-ribityllumazine synthase (EC 2.5.1.78). Genes: ribH (SAMN02745781_00975, A0A1M4X1P6)
  (2S)-2-hydroxy-3-oxobutyl phosphate + 5-amino-6-(D-ribitylamino)uracil = 6,7-dimethyl-8-(1-D-ribityl)lumazine + phosphate + 2 H2O + H(+) [RHEA:26152]
